Pathway: Valine, leucine and isoleucine degradation - Thioclava electrotropha
KEGG pathway tec00280
Organism: Thioclava electrotropha (Prokaryotes > Bacteria > Alphaproteobacteria > Thioclava)
Projected from a reference pathway through KEGG orthologs, so not all of it need apply to this organism.
Class: Metabolism > Amino acid metabolism

[Propanoyl-CoA metabolism, propanoyl-CoA => succinyl-CoA (module M00741, complete in this genome)]
Step 1: Propanoyl-CoA => (S)-Methylmalonyl-CoA. ATP + Propanoyl-CoA + HCO3- <=> ADP + Orthophosphate + (S)-Methylmalonyl-CoA (R01859, EC 6.4.1.3). Catalysed by propionyl-CoA carboxylase alpha subunit: AKL02_012760; propionyl-CoA carboxylase beta subunit: AKL02_012785.
Step 2: (S)-Methylmalonyl-CoA <=> (R)-Methylmalonyl-CoA. (R)-Methylmalonyl-CoA <=> (S)-Methylmalonyl-CoA (R02765, EC 5.1.99.1). Catalysed by methylmalonyl-CoA/ethylmalonyl-CoA epimerase: mce (AKL02_016040).
Step 3: (R)-Methylmalonyl-CoA <=> Succinyl-CoA (R00833, EC 5.4.99.2). Catalysed by methylmalonyl-CoA mutase: scpA (AKL02_012745).

[Leucine degradation, leucine => acetoacetate + acetyl-CoA (module M00036, partly present)]
Step 1: L-Leucine <=> 4-Methyl-2-oxopentanoate. L-Leucine + 2-Oxoglutarate <=> 4-Methyl-2-oxopentanoate + L-Glutamate (R01090, EC 2.6.1.42). Catalysed by branched-chain amino acid aminotransferase: AKL02_013915, AKL02_018555, AKL02_020940.
Step 2: 4-Methyl-2-oxopentanoate + Enzyme N6-(lipoyl)lysine => [Dihydrolipoyllysine-residue (2-methylpropanoyl)transferase] S-(3-methylbutanoyl)dihydrolipoyllysine. 4-Methyl-2-oxopentanoate + Thiamin diphosphate <=> 3-Methyl-1-hydroxybutyl-ThPP + CO2 (R07601, EC 1.2.4.4). Catalysed by 2-oxoisovalerate dehydrogenase E1 component: pdhA (AKL02_004560). Then: 3-Methyl-1-hydroxybutyl-ThPP + Enzyme N6-(lipoyl)lysine <=> [Dihydrolipoyllysine-residue (2-methylpropanoyl)transferase] S-(3-methylbutanoyl)dihydrolipoyllysine + Thiamin diphosphate (R07602, EC 1.2.4.4). Catalysed by 2-oxoisovalerate dehydrogenase E1 component: pdhA.
Step 3: [Dihydrolipoyllysine-residue (2-methylpropanoyl)transferase] S-(3-methylbutanoyl)dihydrolipoyllysine => 3-Methylbutanoyl-CoA + Enzyme N6-(dihydrolipoyl)lysine. Reaction R04097. No gene is listed for this step.
Step 4: Enzyme N6-(dihydrolipoyl)lysine => Enzyme N6-(lipoyl)lysine. Enzyme N6-(dihydrolipoyl)lysine + NAD+ <=> Enzyme N6-(lipoyl)lysine + NADH + H+ (R07618, EC 1.8.1.4). Catalysed by dihydrolipoyl dehydrogenase: lpdA (AKL02_005470), AKL02_006470, lpdA (AKL02_007890).
Step 5: From the product of step 3: 3-Methylbutanoyl-CoA => 3-Methylcrotonyl-CoA. 3-Methylbutanoyl-CoA + FAD <=> 3-Methylcrotonyl-CoA + FADH2 (R04095, EC 1.3.8.4). Catalysed by isovaleryl-CoA dehydrogenase: AKL02_007150.
Step 6: 3-Methylcrotonyl-CoA => 3-Methylglutaconyl-CoA. ATP + 3-Methylcrotonyl-CoA + HCO3- <=> ADP + Orthophosphate + 3-Methylglutaconyl-CoA (R04138, EC 6.4.1.4). Catalysed by 3-methylcrotonyl-CoA carboxylase alpha subunit: AKL02_007175; 3-methylcrotonyl-CoA carboxylase beta subunit: AKL02_007170.
Step 7: 3-Methylglutaconyl-CoA <=> (S)-3-Hydroxy-3-methylglutaryl-CoA. (S)-3-Hydroxy-3-methylglutaryl-CoA <=> 3-Methylglutaconyl-CoA + H2O (R02085, EC 4.2.1.18). Catalysed by methylglutaconyl-CoA hydratase: AKL02_007190.
Step 8: (S)-3-Hydroxy-3-methylglutaryl-CoA => Acetoacetate. (S)-3-Hydroxy-3-methylglutaryl-CoA <=> Acetyl-CoA + Acetoacetate (R01360, EC 4.1.3.4). Catalysed by hydroxymethylglutaryl-CoA lyase: AKL02_007185.

[Further reactions]
- 3-Methyl-2-oxobutanoic acid + Thiamin diphosphate => 2-Methyl-1-hydroxypropyl-ThPP. 3-Methyl-2-oxobutanoic acid + Thiamin diphosphate <=> 2-Methyl-1-hydroxypropyl-ThPP + CO2 (R07599, EC 1.2.4.4). Catalysed by 2-oxoisovalerate dehydrogenase E1 component: pdhA.
- 2-Methyl-1-hydroxypropyl-ThPP + Enzyme N6-(lipoyl)lysine <=> [Dihydrolipoyllysine-residue (2-methylpropanoyl)transferase] S-(2-methylpropanoyl)dihydrolipoyllysine + Thiamin diphosphate (R07600, EC 1.2.4.4). Catalysed by 2-oxoisovalerate dehydrogenase E1 component: pdhA.
- (S)-3-Methyl-2-oxopentanoic acid + Thiamin diphosphate => 2-Methyl-1-hydroxybutyl-ThPP. (S)-3-Methyl-2-oxopentanoic acid + Thiamin diphosphate <=> 2-Methyl-1-hydroxybutyl-ThPP + CO2 (R07603, EC 1.2.4.4). Catalysed by 2-oxoisovalerate dehydrogenase E1 component: pdhA.
- Enzyme N6-(lipoyl)lysine + 2-Methyl-1-hydroxybutyl-ThPP => [Dihydrolipoyllysine-residue (2-methylpropanoyl)transferase] S-(2-methylbutanoyl)dihydrolipoyllysine + Thiamin diphosphate. 2-Methyl-1-hydroxybutyl-ThPP + Enzyme N6-(lipoyl)lysine <=> [Dihydrolipoyllysine-residue (2-methylpropanoyl)transferase] S-(2-methylbutanoyl)dihydrolipoyllysine + Thiamin diphosphate (R07604, EC 1.2.4.4). Catalysed by 2-oxoisovalerate dehydrogenase E1 component: pdhA.
- 2-Methylbut-2-enoyl-CoA => (2S,3S)-3-Hydroxy-2-methylbutanoyl-CoA. (2S,3S)-3-Hydroxy-2-methylbutanoyl-CoA <=> 2-Methylbut-2-enoyl-CoA + H2O (R04204, EC 4.2.1.17). Catalysed by 3-hydroxyacyl-CoA dehydrogenase / enoyl-CoA hydratase / 3-hydroxybutyryl-CoA epimerase: AKL02_001010.
- (2S,3S)-3-Hydroxy-2-methylbutanoyl-CoA <=> 2-Methylacetoacetyl-CoA. (2S,3S)-3-Hydroxy-2-methylbutanoyl-CoA + NAD+ <=> 2-Methylacetoacetyl-CoA + NADH + H+ (R04203, EC 1.1.1.35). Catalysed by 3-hydroxyacyl-CoA dehydrogenase / enoyl-CoA hydratase / 3-hydroxybutyryl-CoA epimerase: AKL02_001010.
- 2-Methylacetoacetyl-CoA => Propanoyl-CoA + Acetyl-CoA. Propanoyl-CoA + Acetyl-CoA <=> CoA + 2-Methylacetoacetyl-CoA (R00927, EC 2.3.1.16). Catalysed by acetyl-CoA acyltransferase: AKL02_016740.
- Acetyl-CoA <=> Acetoacetyl-CoA. 2 Acetyl-CoA <=> CoA + Acetoacetyl-CoA (R00238, EC 2.3.1.16, 2.3.1.9). Catalysed by acetyl-CoA C-acetyltransferase: AKL02_016740, AKL02_000915, AKL02_001015, AKL02_008360, AKL02_016995, AKL02_018870.
- 2-Methylprop-2-enoyl-CoA => (S)-3-Hydroxyisobutyryl-CoA. 2-Methylprop-2-enoyl-CoA + H2O <=> (S)-3-Hydroxyisobutyryl-CoA (R04224, EC 4.2.1.17). Catalysed by 3-hydroxyacyl-CoA dehydrogenase / enoyl-CoA hydratase / 3-hydroxybutyryl-CoA epimerase: AKL02_001010.
- (S)-3-Hydroxyisobutyrate <=> (S)-Methylmalonate semialdehyde. (S)-3-Hydroxyisobutyrate + NAD+ <=> (S)-Methylmalonate semialdehyde + NADH + H+ (R05066, EC 1.1.1.31). Catalysed by 3-hydroxyisobutyrate dehydrogenase: mmsB (AKL02_007930).
- (S)-Methylmalonate semialdehyde => Methylmalonate. (S)-Methylmalonate semialdehyde + NAD+ + H2O <=> Methylmalonate + NADH + H+ (R03869, EC 1.2.1.3). Catalysed by aldehyde dehydrogenase (NAD+): AKL02_001860, AKL02_006145, AKL02_014110, AKL02_018940.
- 3-Methylcrotonyl-CoA <=> 3-Hydroxyisovaleryl-CoA. 3-Hydroxyisovaleryl-CoA <=> 3-Methylcrotonyl-CoA + H2O (R04137, EC 4.2.1.17). Catalysed by 3-hydroxyacyl-CoA dehydrogenase / enoyl-CoA hydratase / 3-hydroxybutyryl-CoA epimerase: AKL02_001010.
- Acetoacetate <=> Acetoacetyl-CoA. Succinyl-CoA + Acetoacetate <=> Succinate + Acetoacetyl-CoA (R00410, EC 2.8.3.5). Catalysed by 3-oxoacid CoA-transferase subunit A: AKL02_002535; 3-oxoacid CoA-transferase subunit B: AKL02_002530, AKL02_016750.
- L-Valine <=> 3-Methyl-2-oxobutanoic acid. L-Valine + 2-Oxoglutarate <=> 3-Methyl-2-oxobutanoic acid + L-Glutamate (R01214, EC 2.6.1.42). Catalysed by branched-chain amino acid aminotransferase: AKL02_013915, AKL02_018555, AKL02_020940.
- 2-Methyl-3-oxopropanoate => Propanoyl-CoA. 2-Methyl-3-oxopropanoate + CoA + NAD+ <=> Propanoyl-CoA + CO2 + NADH + H+ (R00922, EC 1.2.1.27). Catalysed by malonate-semialdehyde dehydrogenase (acetylating) / methylmalonate-semialdehyde dehydrogenase: AKL02_007390.
- L-Isoleucine <=> (S)-3-Methyl-2-oxopentanoic acid. L-Isoleucine + 2-Oxoglutarate <=> (S)-3-Methyl-2-oxopentanoic acid + L-Glutamate (R02199, EC 2.6.1.42). Catalysed by branched-chain amino acid aminotransferase: AKL02_013915, AKL02_018555, AKL02_020940.
- L-3-Aminoisobutanoate <=> (S)-Methylmalonate semialdehyde. L-Alanine + (S)-Methylmalonate semialdehyde <=> Pyruvate + L-3-Aminoisobutanoate (R04187, EC 2.6.1.18). Catalysed by beta-alanine--pyruvate transaminase: AKL02_006575.

[Other genes on the map]
- AKL02_004820: NAD(P)-dependent oxidoreductase
- AKL02_010285: NAD(P)-dependent oxidoreductase

[Modules complete in this genome]
- Propanoyl-CoA metabolism, propanoyl-CoA => succinyl-CoA (M00741)
